Organism: Bifidobacterium olomucense. Proteins placed by automatic annotation (unreviewed entries).

Sub-pathway: 2-amino-4-hydroxy-6-hydroxymethyl-7,8-dihydropteridine diphosphate from 7,8-dihydroneopterin triphosphate
Step 4 of 4: 2-amino-4-hydroxy-6-hydroxymethyldihydropteridine diphosphokinase (EC 2.7.6.3); dihydroneopterin aldolase (EC 4.1.2.25). Genes: G1C97_0247 (A0A7Y0EVR8)
  6-hydroxymethyl-7,8-dihydropterin + ATP = (7,8-dihydropterin-6-yl)methyl diphosphate + AMP + H(+) [RHEA:11412]
  7,8-dihydroneopterin = 6-hydroxymethyl-7,8-dihydropterin + glycolaldehyde [RHEA:10540]

Sub-pathway: 7,8-dihydrofolate from 2-amino-4-hydroxy-6-hydroxymethyl-7,8-dihydropteridine diphosphate and 4-aminobenzoate
Step 1 of 2: dihydropteroate synthase (EC 2.5.1.15). Genes: G1C97_0246 (A0A7Y0EVQ2)
  (7,8-dihydropterin-6-yl)methyl diphosphate + 4-aminobenzoate = 7,8-dihydropteroate + diphosphate [RHEA:19949]

Not placed at a step:
Other members. Genes: G1C97_0231 (A0A7Y0EVP3)

Pathway: tetrahydrofolate biosynthesis (cofactor biosynthesis) in Bifidobacterium olomucense.
